Cell division > DNA replication > organelle machinery > RNA primer removal > plastidial RNA exonuclease
Lotus japonicus, MapMan bin assignment (MapMan store resource 543)

Identifier: 13.1.6.6.1
Parent bin: Cell division > DNA replication > organelle machinery > RNA primer removal

Genes assigned to this bin (1):
- lotjagi2g1v0098200
